Organism: Flavobacterium akiainvivens. Proteins placed by automatic annotation (unreviewed entries).

Sub-pathway: (S)-dihydroorotate from bicarbonate
Step 1 of 3: carbamoyl-phosphate synthase (glutamine-hydrolyzing) (EC 6.3.5.5); glutaminase (EC 3.5.1.2). Genes: carA (AM493_10440, A0A0M8M9K8)
  hydrogencarbonate + L-glutamine + 2 ATP + H2O = carbamoyl phosphate + L-glutamate + 2 ADP + phosphate + 2 H(+) [RHEA:18633]
  L-glutamine + H2O = L-glutamate + NH4(+) [RHEA:15889]
Step 2 of 3: aspartate carbamoyltransferase (EC 2.1.3.2). Genes: pyrB (AM493_01960, A0A0M8MFX6)
  carbamoyl phosphate + L-aspartate = N-carbamoyl-L-aspartate + phosphate + H(+) [RHEA:20013]

Sub-pathway: orotate from (S)-dihydroorotate (quinone route)
Step 1 of 1: dihydroorotate dehydrogenase (quinone) (EC 1.3.5.2). Genes: pyrD (AM493_08085, A0A0M8MHP6)
  (S)-dihydroorotate + a quinone = orotate + a quinol [RHEA:30187]

Sub-pathway: UMP from orotate
Step 1 of 2: orotate phosphoribosyltransferase (EC 2.4.2.10). Genes: pyrE (AM493_00680, A0A0M8M734)
  orotidine 5'-phosphate + diphosphate = orotate + 5-phospho-alpha-D-ribose 1-diphosphate [RHEA:10380]
Step 2 of 2: orotidine-5'-phosphate decarboxylase (EC 4.1.1.23). Genes: AM493_07505 (A0A0N0RQL4)
  orotidine 5'-phosphate + H(+) = UMP + CO2 [RHEA:11596]

Pathway: UMP biosynthesis via de novo pathway (pyrimidine metabolism) in Flavobacterium akiainvivens.
